One subsystem of AGORA2 Eubacterium ventriosum ATCC 27560, a genome-scale metabolic model of Eubacterium ventriosum ATCC 27560, version 2.01: 11 reactions and 11 genes.

reaction | equation | compartment | EC | gene rule | PMID
ATP phosphoribosyltransferase | ATP + 5-Phospho-alpha-D-ribose 1-diphosphate -> Diphosphate + 1-(5-Phosphoribosyl)-ATP | cytosol | 2.4.2.17 | 411463.4.25_1.peg or 411463.4.26_2.peg | -
phosphoribosyl-ATP pyrophosphatase | H2O + 1-(5-Phosphoribosyl)-ATP -> H+ + Diphosphate + 1-(5-Phosphoribosyl)-AMP | cytosol | 3.6.1.31 | 411463.4.22_5_4.peg | -
phosphoribosyl-AMP cyclohydrolase | H2O + 1-(5-Phosphoribosyl)-AMP -> 1-(5-Phosphoribosyl)-5-[(5-phosphoribosylamino)methylideneamino]imidazole-4-carboxamide | cytosol | 3.5.4.19 | 411463.4.22_5_4.peg | -
1-(5-phosphoribosyl)-5-[(5-phosphoribosylamino)methylideneamino)imidazole-4-carboxamide isomerase | 1-(5-Phosphoribosyl)-5-[(5-phosphoribosylamino)methylideneamino]imidazole-4-carboxamide <-> 5-[(5-phospho-1-deoxyribulos-1-ylamino)methylideneamino]-1-(5-phosphoribosyl)imidazole-4-carboxamide | cytosol | 5.3.1.16 | 411463.4.2527_6.peg | -
Imidazole-glycerol-3-phosphate synthase | L-glutamine + 5-[(5-phospho-1-deoxyribulos-1-ylamino)methylideneamino]-1-(5-phosphoribosyl)imidazole-4-carboxamide -> 5-Amino-1-(5-Phospho-D-ribosyl)imidazole-4-carboxamide + D-erythro-1-(Imidazol-4-yl)glycerol 3-phosphate + L-glutamate + H+ | cytosol | 2.4.2.- | 411463.4.1392_7.peg | -
imidazoleglycerol-phosphate dehydratase | D-erythro-1-(Imidazol-4-yl)glycerol 3-phosphate -> H2O + 3-(Imidazol-4-yl)-2-oxopropyl phosphate | cytosol | 4.2.1.19 | 411463.4.23_8.peg | -
Histidinol-phosphate aminotransferase (EC 2.6.1.9) | 2-Oxoglutarate + L-Histidinol phosphate <-> L-glutamate + 3-(Imidazol-4-yl)-2-oxopropyl phosphate | cytosol | 2.6.1.9 | 411463.4.1367_9.peg or 411463.4.917_9.peg | -
histidinol-phosphatase | H2O + L-Histidinol phosphate -> L-Histidinol + phosphate | cytosol | 3.1.3.15 | 411463.4.2424_11.peg | -
histidinol dehydrogenase | H2O + L-Histidinol + 2 NAD+ -> 3 H+ + L-histidine + 2 NADH | cytosol | 1.1.1.23 | 411463.4.24_15.peg | -
L-histidinol:NAD+ oxidoreductase | L-Histidinol + NAD+ <-> H+ + L-Histidinal + NADH | cytosol | - | 411463.4.peg.24 | -
L-histidinal:NAD+ oxidoreductase | H2O + L-Histidinal + NAD+ -> 2 H+ + L-histidine + NADH | cytosol | - | 411463.4.peg.24 | -

Subsystem: Histidine metabolism